Organism: Utricularia gibba
Source: MapMan bin assignment (PLAZA 5.0)

Genes assigned to this bin (2):
- unitig_37.g13012
- unitig_37.g13013

MapMan bin: Amino acid metabolism > biosynthesis > shikimate family > shikimate pathway > 3-dehydroquinate dehydratase and shikimate dehydrogenase
Identifier: 4.1.5.1.3
Parent bin: Amino acid metabolism > biosynthesis > shikimate family > shikimate pathway
